Receptor: AT1G53430
Organism: Arabidopsis thaliana

Ligands in cell-cell communication lists:
- AT1G24140: listed by PlantPhoneDB; from orthologs
- AT1G59970: listed by PlantPhoneDB; from orthologs
- MMP: listed by PlantPhoneDB; from orthologs